TRNA-queuosine biosynthesis in Roseicella aquatilis

Class: tRNA modification. Proteins placed by automatic annotation (unreviewed entries).

Member: preQ1 synthase (EC 1.7.1.13). Genes: queF (EXY23_08970, A0A4R4DR36)
  7-aminomethyl-7-carbaguanine + 2 NADP(+) = 7-cyano-7-carbaguanine + 2 NADPH + 3 H(+) [RHEA:13409]
Member: tRNA-guanosine(34) preQ1 transglycosylase (EC 2.4.2.29). Genes: tgt (EXY23_08965, A0A4V2WLM4)
  7-aminomethyl-7-carbaguanine + guanosine(34) in tRNA = 7-aminomethyl-7-carbaguanosine(34) in tRNA + guanine [RHEA:24104]
Member: S-adenosylmethionine:tRNA ribosyltransferase-isomerase (EC 2.4.99.17). Genes: queA (EXY23_08960, A0A4R4DPQ8)
  7-aminomethyl-7-carbaguanosine(34) in tRNA + S-adenosyl-L-methionine = epoxyqueuosine(34) in tRNA + adenine + L-methionine + 2 H(+) [RHEA:32155]
Member: epoxyqueuosine reductase (EC 1.17.99.6). Genes: queG (EXY23_08980, A0A4R4DNX5)
  epoxyqueuosine(34) in tRNA + AH2 = queuosine(34) in tRNA + A + H2O [RHEA:32159]
